Organism: Falsiruegeria litorea R37. Proteins placed by automatic annotation (unreviewed entries).

Member: anhydro-N-acetylmuramic acid kinase (EC 2.7.1.170). Genes: anmK (TRL7639_02309, A0A1Y5SM44)
  1,6-anhydro-N-acetyl-beta-muramate + ATP + H2O = N-acetyl-D-muramate 6-phosphate + ADP + H(+) [RHEA:24952]

Pathway: peptidoglycan recycling (cell wall biogenesis) in Falsiruegeria litorea R37.
